One subsystem of AGORA2 Staphylococcus succinus subsp succinus DSM 14617, a genome-scale metabolic model of Staphylococcus succinus subsp succinus DSM 14617, version 2.01: 5 reactions and 5 genes.

1. Hydroxymethylglutaryl CoA synthase, EC 2.3.3.10
   Coenzyme A + proton + Hydroxymethylglutaryl-CoA <=> Acetoacetyl-CoA + Acetyl-CoA + Water  (cytosol)
   Genes: AA913_RS01805
   MetaNetX MNXR100660

2. Mevalonate Kinase (ATP) Cytosol
   ATP + (R)-mevalonate => (R)-5-phosphonatomevalonate(3-) + ADP + proton  (cytosol)
   Genes: AA913_RS07435
   MetaNetX MNXR3507

3. Phosphomevalonate Kinase, Cytosol
   (R)-5-phosphonatomevalonate(3-) + ATP => (R)-5-Diphosphomevalonate + ADP  (cytosol)
   Genes: AA913_RS07445
   MetaNetX MNXR69766

4. Diphosphomevalonate Decarboxylase, Cytosol
   (R)-5-Diphosphomevalonate + ATP => ADP + Carbon dioxide + Isopentenyl diphosphate + hydrogenphosphate  (cytosol)
   Genes: AA913_RS07440
   MetaNetX MNXR68753

5. Isopentenyl-Diphosphate D-Isomerase, EC 5.3.3.2
   Isopentenyl diphosphate <=> Dimethylallyl diphosphate  (cytosol)
   Genes: AA913_RS00775
   Rhea 23287; KEGG R01123; MetaNetX MNXR100796

Genes: AA913_RS07440, AA913_RS01805, AA913_RS00775, AA913_RS07435, AA913_RS07445

Subsystem: Squalene and cholesterol synthesis